DTTP biosynthesis in Rubellimicrobium rubrum

Class: Pyrimidine metabolism. Proteins placed by automatic annotation (unreviewed entries).

Member: thymidylate synthase (FAD) (EC 2.1.1.148). Genes: thyX (FHG66_21030, A0A5C4MI42)
  dUMP + (6R)-5,10-methylene-5,6,7,8-tetrahydrofolate + NADPH + H(+) = dTMP + (6S)-5,6,7,8-tetrahydrofolate + NADP(+) [RHEA:29043]
